Streptococcus gordonii FDAARGOS_683
===================================

Carbohydrate-active enzymes of this genome, by CAZy family (locus or protein name [GenBank protein]).
Taxonomy ID: 1302
Lineage: cellular organisms; Bacteria; Bacillati; Bacillota; Bacilli; Lactobacillales; Streptococcaceae; Streptococcus
Glycoside Hydrolases (GH) in 32 proteins; GlycosylTransferases (GT) in 26 proteins; Carbohydrate Esterases (CE) in 2 proteins; Carbohydrate-Binding Modules (CBM) in 13 proteins

GH1 (5): FOB91_08235 (AscB) [QGS44665.1]; FOB91_03910 [QGS43905.1]; FOB91_08180 (AscB) [QGS44654.1]; FOB91_03570 (LacG) [QGS43837.1]; FOB91_04810 [QGS44066.1]
GH2+CBM71+CBM71 (1): FOB91_03450 [QGS43815.1]
GH13 (2): FOB91_01430 [QGS43439.1]; FOB91_04265 (TreC) [QGS43971.1]
GH20 (1): FOB91_04845 [QGS44072.1]
GH20+GH20 (1): FOB91_08795 [QGS45163.1]
GH23 (1): FOB91_01800 [QGS43508.1]
GH25 (2): FOB91_06055 [QGS44282.1]; FOB91_10525 [QGS45075.1]
GH29 (2): FOB91_04870 [QGS44077.1]; FOB91_07500 [QGS44531.1]
GH32 (2): FOB91_02535 [QGS43641.1]; FOB91_05285 [QGS44151.1]
GH35 (1): FOB91_06950 [QGS44425.1]
GH38 (1): FOB91_04855 [QGS44074.1]
GH70 (1): FOB91_09235 [QGS44849.1]
GH73 (1): FOB91_01745 [QGS43498.1]
GH77 (1): FOB91_07280 (MalQ) [QGS44487.1]
GH85+CBM32 (1): FOB91_07795 [QGS44583.1]
GH92 (1): FOB91_04865 [QGS44076.1]
GH125 (1): FOB91_04860 [QGS44075.1]
GH170 (1): FOB91_04210 [QGS43961.1]
GT2 (7): FOB91_06085 [QGS44287.1]; FOB91_06090 [QGS45142.1]; FOB91_01150 [QGS43384.1]; FOB91_01120 [QGS43378.1]; FOB91_01180 [QGS43390.1]; FOB91_08350 [QGS44687.1]; FOB91_01165 [QGS43387.1]
GT4 (5): FOB91_10615 [QGS45092.1]; FOB91_08385 [QGS44694.1]; FOB91_10610 [QGS45091.1]; FOB91_00925 (GtfA) [QGS43339.1]; FOB91_01160 [QGS43386.1]
GT5 (1): FOB91_03760 (GlgA) [QGS43875.1]
GT8 (2): FOB91_00930 (GtfB) [QGS43340.1]; FOB91_03290 [QGS45117.1]
GT28 (1): FOB91_10095 [QGS45000.1]
GT35 (2): FOB91_07285 (GlgP) [QGS44488.1]; FOB91_03755 (GlgP) [QGS43874.1]
GT51 (3): FOB91_06040 [QGS44279.1]; FOB91_09660 [QGS44931.1]; FOB91_05635 [QGS45140.1]
GT113 (1): FOB91_00895 [QGS43334.1]
GT119 (2): FOB91_10535 [QGS45077.1]; FOB91_03200 [QGS43769.1]
GT131 (1): FOB91_06075 [QGS44285.1]
GTnc (1): FOB91_01135 [QGS43381.1]
CE4 (1): FOB91_00795 [QGS43316.1]
CE9 (1): FOB91_09485 (NagA) [QGS44898.1]
CBM34+GH13 (1): FOB91_02775 [QGS43688.1]
CBM41+CBM48+GH13 (1): FOB91_02965 (PulA) [QGS43723.1]
CBM48+GH13 (1): FOB91_03775 (GlgB) [QGS43878.1]
CBM50 (3): FOB91_07815 [QGS44587.1]; FOB91_07445 [QGS44520.1]; FOB91_06850 [QGS44405.1]
CBM50+GHnc (1): FOB91_06835 [QGS45148.1]
CBM66+GH32+CBM66 (1): FOB91_08695 [QGS44751.1]
CBM68+CBM48+GH13 (1): FOB91_07250 (PulA) [QGS44481.1]